# Styrene degradation - Mycobacterium senriense
KEGG pathway mser00643
Organism: Mycobacterium senriense (Prokaryotes > Bacteria > Actinomycetota > Mycobacterium)
Derived from the reference map by orthology, which does not show that the pathway is active here.
Only part of this genome's gene assignments is listed here.
Class: Metabolism > Xenobiotics biodegradation and metabolism

Reactions
- Homogentisate => 4-Maleylacetoacetate. Homogentisate + Oxygen <=> 4-Maleylacetoacetate (R02519, EC 1.13.11.5). Catalysed by homogentisate 1,2-dioxygenase: hmgA (MTY59_02230), hmgA (MTY59_18930).
- Acrylamide => Acrylic acid. Acrylic acid + Ammonia <=> Acrylamide + H2O (R05551, EC 3.5.1.4). Catalysed by amidase: MTY59_25190, amiB2 (MTY59_32260), amiA2 (MTY59_36020), amiC (MTY59_53540).
- 2-Phenylacetamide => Phenylacetic acid. 2-Phenylacetamide + H2O <=> Phenylacetic acid + Ammonia (R02540, EC 3.5.1.4). Catalysed by amidase: MTY59_25190, amiB2, amiA2, amiC.
